Gut microbiome atlas model msp_1021: Riboflavin metabolism
Organism: Clostridia bacterium CIM:MAG 232 (metagenomic species pangenome msp_1021)
3 reactions.
The model file names no subsystems; reactions are grouped by the subsystem or pathway that their identifiers have in BiGG, VMH, KEGG or MetaCyc, so a group may be only a fragment of its pathway.

1. ATP:riboflavin 5'-phosphotransferase (rxn00392), EC 2.7.1.26
   ATP + Riboflavin -> ADP + FMN  (cytosol)

2. ATP:FMN adenylyltransferase (rxn00122), EC 2.7.7.2
   ATP + FMN -> PPi + FAD  (cytosol)

3. pyrimidine phosphatase (rxn05039), EC 3.1.3.-
   H2O + 5-Amino-6--5-phosphoribitylaminouracil -> Phosphate + H+ + 4--1-D-Ribitylamino-5-aminouracil  (cytosol)